ecModel_batch (Yeast-Species-GEMs, ec_Saccharomyces_eubayanus_GEM): genome-scale metabolic model of Saccharomyces eubayanus
ecModel_batch of _Saccharomyces_eubayanus_GEM

The model has 6147 reactions, 2979 metabolites and 995 genes. Metabolites by compartment: cytoplasm 1113, mitochondrion 313, endoplasmic reticulum membrane 254, extracellular 252, lipid particle 145, mitochondrial membrane 145, endoplasmic reticulum 142, peroxisome 125, cell envelope 121, Golgi membrane 87, nucleus 86, vacuolar membrane 78, Golgi 61, vacuole 57.

Subsystems (reactions, genes):
- Reactions with no subsystem: 3295, 574
- Glycerophospholipid metabolism: 802, 40
- Biosynthesis of secondary metabolites: 716, 257
- Exchange and demand reactions: 487, 0
- Glycerolipid metabolism: 463, 28
- Biosynthesis of antibiotics: 381, 199
- Phosphatidylinositol signaling system: 205, 16
- Biosynthesis of amino acids: 195, 107
- Inositol phosphate metabolism: 176, 16
- Carbon metabolism: 158, 89
- Fatty acid metabolism: 125, 22
- Steroid biosynthesis: 125, 25
- Fatty acid degradation: 117, 19
- Peroxisome: 117, 21
- Purine metabolism: 112, 51
- Gluconeogenesis: 95, 51
- Glycolysis: 95, 51
- 2-Oxocarboxylic acid metabolism: 92, 37
- Sphingolipid metabolism: 82, 15
- Pyrimidine metabolism: 81, 28
- Biosynthesis of unsaturated fatty acids: 71, 9
- Cysteine and methionine metabolism: 69, 38
- Fatty acid biosynthesis: 60, 13
- Pyruvate metabolism: 59, 42
- Valine, leucine and isoleucine degradation: 58, 15
- Glycine, serine and threonine metabolism: 58, 31
- Citrate cycle (TCA cycle): 51, 29
- Glyoxylate and dicarboxylate metabolism: 47, 26
- Amino sugar and nucleotide sugar metabolism: 45, 25
- Tyrosine metabolism: 44, 19
- Alanine, aspartate and glutamate metabolism: 43, 25
- Phenylalanine, tyrosine and tryptophan biosynthesis: 42, 18
- Terpenoid backbone biosynthesis: 42, 14
- Starch and sucrose metabolism: 41, 37
- Glutathione metabolism: 40, 25
- Arginine and proline metabolism: 39, 17
- One carbon pool by folate: 38, 18
- Arginine biosynthesis: 36, 16
- Tryptophan metabolism: 34, 21
- Valine, leucine and isoleucine biosynthesis: 34, 12
- Nicotinate and nicotinamide metabolism: 34, 22
- Aminoacyl-tRNA biosynthesis: 34, 35
- Fatty acid elongation: 33, 6
- MAPK signaling pathway - yeast: 32, 11
- Pantothenate and CoA biosynthesis: 31, 15
- Pentose phosphate pathway: 31, 21
- Phenylalanine metabolism: 30, 13
- Fructose and mannose metabolism: 30, 19
- Galactose metabolism: 29, 20
- Propanoate metabolism: 28, 18
- Autophagy - yeast: 28, 9
- Lysine biosynthesis: 24, 14
- Endocytosis: 24, 2
- Pentose and glucuronate interconversions: 21, 13
- Lysine degradation: 19, 13
- Histidine metabolism: 19, 12
- beta-Alanine metabolism: 18, 12
- Phosphonate and phosphinate metabolism: 18, 4
- Sulfur metabolism: 17, 17
- Butanoate metabolism: 17, 8
- Folate biosynthesis: 17, 9
- Oxidative phosphorylation: 17, 11
- Mitophagy - yeast: 16, 1
- AGE-RAGE signaling pathway in diabetic complications: 16, 1
- Biotin metabolism: 14, 8
- Porphyrin and chlorophyll metabolism: 13, 12
- Riboflavin metabolism: 12, 13
- Glycosylphosphatidylinositol (GPI)-anchor biosynthesis: 12, 8
- Selenocompound metabolism: 11, 13
- Thiamine metabolism: 11, 12
- ABC transporters: 10, 2
- Longevity regulating pathway - multiple species: 9, 9
- Ubiquinone and other terpenoid-quinone biosynthesis: 8, 4
- Phagosome: 8, 1
- C5-Branched dibasic acid metabolism: 7, 3
- Synthesis and degradation of ketone bodies: 6, 2
- Meiosis - yeast: 5, 28
- Vitamin B6 metabolism: 4, 3
- RNA degradation: 4, 6
- Nitrogen metabolism: 4, 5
- Monobactam biosynthesis: 3, 3
- N-Glycan biosynthesis: 3, 3
- Taurine and hypotaurine metabolism: 3, 3
- Sesquiterpenoid and triterpenoid biosynthesis: 3, 2
- Sulfur relay system: 3, 3
- Atrazine degradation: 2, 1
- Various types of N-glycan biosynthesis: 2, 9
- Other types of O-glycan biosynthesis: 2, 13
- Carbapenem biosynthesis: 2, 2
- Cell cycle - yeast: 1, 5
- Mannose type O-glycan biosynthesis: 1, 5

Biomass reaction biomass pseudoreaction: 79.1968 ATP + 79.1968 H2O + lipid + protein + carbohydrate + RNA + DNA + cofactor + ion => 79.1968 ADP + biomass + 79.1968 H+ + 79.1968 phosphate